5-phospho-alpha-D-ribose 1-diphosphate biosynthesis in Frankia torreyi

Class: Metabolic intermediate biosynthesis. Proteins placed by automatic annotation (unreviewed entries).

Sub-pathway: 5-phospho-alpha-D-ribose 1-diphosphate from D-ribose 5-phosphate (route I)
Step 1 of 1: ribose-phosphate diphosphokinase (EC 2.7.6.1). Genes: prs (FF36_00556, A0A0D8BLE0)
  D-ribose 5-phosphate + ATP = 5-phospho-alpha-D-ribose 1-diphosphate + AMP + H(+) [RHEA:15609]
